Galactose metabolism in Simiduia agarivorans SA1 = DSM 21679

Class: Carbohydrate metabolism. Proteins placed by automatic annotation (unreviewed entries).

Member: UDP-glucose 4-epimerase (EC 5.1.3.2). Genes: M5M_15525 (K4L252)
  UDP-alpha-D-glucose = UDP-alpha-D-galactose [RHEA:22168]
